L-threonine biosynthesis in Candidatus Sulfurimonas baltica

Class: Amino-acid biosynthesis. Proteins placed by automatic annotation (unreviewed entries).

Sub-pathway: L-threonine from L-aspartate
Step 1 of 5: aspartate kinase (EC 2.7.2.4). Genes: HUE88_10140 (A0A7S7LUB3)
  L-aspartate + ATP = 4-phospho-L-aspartate + ADP [RHEA:23776]
Step 2 of 5: aspartate-semialdehyde dehydrogenase (EC 1.2.1.11). Genes: asd (HUE88_09325, A0A7S7LU28)
  L-aspartate 4-semialdehyde + phosphate + NADP(+) = 4-phospho-L-aspartate + NADPH + H(+) [RHEA:24284]
Step 4 of 5: homoserine kinase (EC 2.7.1.39). Genes: thrB (HUE88_09050, A0A7S7LUT4)
  L-homoserine + ATP = O-phospho-L-homoserine + ADP + H(+) [RHEA:13985]
Step 5 of 5: threonine synthase (EC 4.2.3.1). Genes: HUE88_08360 (A0A7S7RMB3)
  O-phospho-L-homoserine + H2O = L-threonine + phosphate [RHEA:10840]

Not placed at a step:
Other members. Genes: HUE88_12415 (A0A7S7RMZ3)
